# visceral heterotaxy 8

Organism: Mus musculus
Source: Rat Genome Database disease ontology annotations
Evidence codes: ISO sequence orthology

A visceral heterotaxy that is characterized by visceral situs inversus associated with complex congenital heart malformations caused by defects in the normal left-right asymmetric positioning of internal organs and that has material basis in homozygous or compound heterozygous mutation in the PKD1L1 gene on chromosome 7p12.

Genes annotated directly (1):
- Pkd1l1 (polycystic kidney disease 1 like 1): ISO from OMIM; ISO from ClinVar PMID:25741868

Identifier: DOID:0051022
Synonyms: HTX8; Visceral Heterotaxy 8, Autosomal
Parent terms: is a autosomal recessive disease; is a Visceroatrial Heterotaxy, Autosomal Recessive
